EMBL GEMs Niabella soli DSM 19437 JS13 8 DSM 19437, a genome-scale metabolic model of Niabella soli DSM 19437 JS13 8 DSM 19437: subsystems with one or two reactions
The model file names no subsystems; reactions are grouped by the subsystem or pathway that their identifiers have in BiGG, VMH, KEGG or MetaCyc, so a group may be only a fragment of its pathway.

Benzoate degradation
- CoA + 3-Oxoadipyl-CoA => Acetyl-CoA + Succinyl-CoA in the cytosol. 3-oxoadipyl-CoA thiolase (EC 2.3.1.174), no gene assigned.

Carbohydrate Metabolism
- (S)-2-Acetolactate + H+ => CO2 + R Acetoin in the cytosol. Acetolactate decarboxylase (EC 4.1.1.5), no gene assigned.

Fatty Acid Degradation
- Crotonoyl-CoA + H+ + NADH => Butanoyl-CoA + NAD+ in the cytosol. Acyl-CoA dehydrogenase (butanoyl-CoA) (EC 1.3.99.2), encoded by WP_008584098.1 or WP_008584473.1 or WP_008587532.1.
- H+ + Trans-Hex-2-enoyl-CoA + NADH => Hexanoyl-CoA (n-C6:0CoA) + NAD+ in the cytosol. Acyl-CoA dehydrogenase (hexanoyl-CoA) (EC 1.3.1.44), encoded by WP_008584473.1.

Propanoate metabolism
- ATP + CoA + Propionate (n-C3:0) => AMP + Propanoyl-CoA + Diphosphate in the cytosol. Acetyl-CoA synthase (propionate) (EC 6.2.1.17), encoded by WP_008584119.1.

Pyruvate Met
- Acetyl phosphate + H2O => Acetate + H+ + Phosphate in the cytosol. Acylphosphatase (2) (EC 3.6.1.7), encoded by WP_008583383.1.

Nucleotides
- DAMP + DATP <=> 2 DADP in the cytosol. Adenylate kinase (d form), encoded by WP_008586655.1.
- ATP + H+ + Sulfate => Adenosine 5'-phosphosulfate + Diphosphate in the cytosol. Sulfate adenylyltransferase (EC 2.7.7.4), encoded by WP_008587904.1 and WP_008587906.1.

IMP Biosynthesis
- 5-amino-1-(5-phospho-D-ribosyl)imidazole + CO2 <=> 5-amino-1-(5-phospho-D-ribosyl)imidazole-4-carboxylate + H+ in the cytosol. Phosphoribosylaminoimidazole carboxylase (EC 4.1.1.21), encoded by WP_008582142.1 or (WP_008582142.1 and WP_008582221.1).

Glycerolipid metabolism
- D-Glyceraldehyde + H+ + NADPH => Glycerol + NADP+ in the cytosol. Alcohol dehydrogenase  glycerol  NADP (EC 1.1.1.72), encoded by WP_008583322.1 or WP_008583833.1.
- D-Glyceraldehyde + H2O + NAD+ => (R)-Glycerate + 2 H+ + NADH in the cytosol. D-Glyceraldehyde dehydrogenase (EC 1.2.1.3), encoded by WP_008587962.1.

Phenylalanine, tyrosine and tryptophan biosynthesis
- Chorismate + Ammonium => Anthranilate + H+ + H2O + Pyruvate in the cytosol. Anthranilate synthase 2 (EC 4.1.3.27), encoded by WP_008588213.1 and WP_008588215.1.

Starch and sucrose metabolism
- H2O + Cellobiose => 2 D-Glucose in the cytosol. Beta-glucosidase (EC 3.2.1.74), encoded by WP_008586976.1.
- H2O + Maltose => 2 D-Glucose in the cytosol. Alpha glucosidase (EC 3.2.1.20), encoded by WP_008584530.1 or WP_008585018.1.

Cellulose Metabolism
- Phosphate + Cellobiose <=> D-Glucose 1-phosphate + D-Glucose in the cytosol. Cellobiose phosphorylase (EC 2.4.1.20), encoded by WP_008587143.1.

Transport, ABC system
- ATP [cytosol] + H2O [cytosol] + Choline sulfate [periplasm] => ADP [cytosol] + H+ [cytosol] + Phosphate [cytosol] + Choline sulfate [cytosol]. Choline sulfate ABC transporter, no gene assigned.

Alternate Carbon and Nitrogen source, Amines and Polyamines Metabolism
- H2O + Choline sulfate => Choline + H+ + Sulfate in the cytosol. CHOLINE-SULFATASE-RXN (EC 3.1.6.6), encoded by WP_008586990.1.

Pyrimidine metabolism
- DCMP + H+ + H2O <=> DUMP + Ammonium in the cytosol. DCMP deaminase (EC 3.5.4.12), encoded by WP_008584198.1.

Fatty Acid Metabolism
- H+ + NADPH + O2 + Palmitoyl-CoA (n-C16:0CoA) => 2 H2O + Hexadecenoyl-CoA (n-C16:1CoA) + NADP+ in the cytosol. Palmitoyl CoA desaturase  n C160CoA   n C161CoA (EC 1.14.19.1), no gene assigned.
- ATP + 9 CoA + 8 FAD + 8 H2O + 8 NAD+ + Octadecanoate (n-C18:0) => 9 Acetyl-CoA + AMP + 8 FADH2 + 8 H+ + 8 NADH + Diphosphate in the cytosol. Fatty acid oxidation (octadecanoate), no gene assigned.

Tetrahydrobiopterin
- H+ + NADH + 6,7-Dihydrobiopterin => NAD+ + Tetrahydrobiopterin in the cytosol. 6,7-dihydropteridine reductase (EC 1.5.1.34), encoded by WP_008585370.1.

Terpenoid backbone biosynthesis
- H+ + 1-hydroxy-2-methyl-2-(E)-butenyl 4-diphosphate + NADPH => Dimethylallyl diphosphate + H2O + NADP+ in the cytosol. 1-hydroxy-2-methyl-2-(E)-butenyl 4-diphosphate reductase (dmpp) (EC 1.17.1.2), encoded by WP_008584528.1.
- H+ + 1-hydroxy-2-methyl-2-(E)-butenyl 4-diphosphate + NADPH => H2O + Isopentenyl diphosphate + NADP+ in the cytosol. 1-hydroxy-2-methyl-2-(E)-butenyl 4-diphosphate reductase (ipdp) (EC 1.17.1.2), encoded by WP_008584528.1.

Fatty acid activation
- ATP + CoA + Hexadecanoate (n-C16:0) => AMP + Palmitoyl-CoA (n-C16:0CoA) + Diphosphate in the cytosol. Fatty acid  CoA ligase  hexadecanoate (EC 6.2.1.3), encoded by WP_008588119.1.
- ATP + CoA + Octanoate (n-C8:0) => AMP + Octanoyl-CoA (n-C8:0CoA) + Diphosphate in the cytosol. Fatty-acid--CoA ligase (octanoate) (EC 6.2.1.3), no gene assigned.

Methane metabolism
- Formate + NAD+ => CO2 + NADH in the cytosol. Formate dehydrogenase (EC 1.2.1.2), encoded by WP_008587299.1 and WP_008587301.1.

Respiratory chain
- NADP+ + Reduced ferredoxin <=> H+ + NADPH + Oxidized ferredoxin in the cytosol. FRDO (EC 1.18.1.2), encoded by WP_008587555.1 and WP_025299072.1.

Glycolysis
- FAD [cytosol] + D-Gluconate [periplasm] <=> FADH2 [cytosol] + 2-Dehydro-D-gluconate [periplasm]. GADktpp (EC 1.1.99.3), encoded by WP_008582129.1 and WP_008585509.1.
- CoA + FMN + H+ + Pyruvate => Acetyl-CoA + CO2 + Reduced FMN in the cytosol. PDH2, no gene assigned.

Putative Transporters
- D-Galactarate [extracellular space] + H+ [extracellular space] <=> D-Galactarate [cytosol] + H+ [cytosol]. D-galactarte transport via proton symport, reversible, no gene assigned.

Galactose metabolism
- Alpha-D-Galactose 1-phosphate + H+ + UTP <=> Diphosphate + UDPgalactose in the cytosol. Galactose 1 phosphate uridylyltransferase (EC 2.7.7.64), no gene assigned.
- H2O + Raffinose => D-Galactose + Sucrose in the cytosol. Raffinose galactohydrolase (EC 3.2.1.22), encoded by WP_008585518.1.

Membrane Metabolism
- 5 L Glutamyl L alanine => L-Alanine + 5-Oxoproline in the cytosol. GGLUCT2, no gene assigned.

Glucan Metabolism
- 3 H2O + Beta-1,3/1,4-glucan (Barley, n=4, Glc beta1->3,4 Glc) => 4 D-Glucose in the cytosol. Glucan hydrolysis by beta-1,4- and beta-1,3 glucosidase, encoded by WP_008586976.1 or WP_008587057.1.
- 5 H2O + Beta-1,3/1,4-glucan (Barley, n=6, Glc beta1->3,4 Glc) => 6 D-Glucose in the cytosol. Glucan hydrolysis by beta-1,4- and beta-1,3 glucosidase, encoded by WP_008586976.1 or WP_008587057.1.

Glyoxylate and dicarboxylate metabolism
- Glycolate + O2 => Glyoxylate + Hydrogen peroxide in the cytosol. Glycolate oxidase (EC 1.1.3.15), encoded by WP_008585766.1.
- Glyoxylate + L-Serine <=> Glycine + Hydroxypyruvate in the cytosol. Serine-glyoxilate aminotransferase (EC 2.6.1.45), no gene assigned.

Glutathione metabolism
- 2 Reduced glutathione + Hydrogen peroxide => Oxidized glutathione + 2 H2O in the cytosol. Glutathione peridoxase (EC 1.11.1.9), encoded by WP_008587333.1.
- ATP + 2 H2O + 5-Oxoproline => ADP + L-Glutamate + H+ + Phosphate in the cytosol. 5-Oxoproline amidohydrolase (ATP-hydrolysing) (ir) (EC 3.5.2.9), no gene assigned.

Other Amino Acid Metabolism
- L-Alanine + Reduced glutathione => Cys-Gly + 5 L Glutamyl L alanine in the cytosol. G glutamyltransferase (EC 2.3.2.2), encoded by WP_008583378.1.

Citrate cycle (TCA cycle)
- Isocitrate + NAD+ <=> 2-Oxoglutarate + CO2 + NADH in the cytosol. Isocitrate dehydrogenase (NAD) (EC 1.1.1.41), encoded by WP_008584960.1.

Fatty acid synthesis
- Acetyl-CoA + 19 H+ + 7 Malonyl-CoA + 13 NADPH => 7 CO2 + 8 CoA + 6 H2O + Hexadecenoate (n-C16:1) + 13 NADP+ in the cytosol. B-ketoacyl synthetase (n-C16:1), encoded by WP_008583053.1 and WP_008587439.1.

Fatty acid elongation
- Acetyl-CoA + 20 H+ + 7 Malonyl-CoA + 14 NADPH => 7 CO2 + 8 CoA + 6 H2O + Hexadecanoate (n-C16:0) + 14 NADP+ in the cytosol. B-ketoacyl synthetase (palmitate, n-C16:0) (EC 2.3.1.85), encoded by WP_008583053.1 and WP_008587439.1.

Anaplerotic Pathway
- Menaquinol 8 + 2 Pyruvate + Dihydrolipoyl carrier protein LarG <=> 2 D-Lactate + Menaquinone 8 + Lipoyl carrier protein LarG in the cytosol. Lactate dehydrogenase, no gene assigned.

Laminarine Metabolism
- H2O + Laminaribiose => 2 D-Glucose in the cytosol. Laminaribiase, encoded by WP_008586976.1.
- 14 H2O + Laminarin (n=30 repeat units, beta -1,3 glc) => 15 Laminaribiose in the extracellular space. Laminarinase (extracellular), encoded by WP_008587057.1.

Glycine, serine and threonine metabolism
- NAD+ + Dihydrolipoyl carrier protein LarG => H+ + NADH + Lipoyl carrier protein LarG in the cytosol. Dihydrolipoamide dehydrogenase, no gene assigned.

Polyprenyl Metabolism
- 2-C-methyl-D-erythritol 2,4-cyclodiphosphate + H+ => 1-hydroxy-2-methyl-2-(E)-butenyl 4-diphosphate + H2O in the cytosol. 2C-methyl-D-erythritol 2,4 cyclodiphosphate dehydratase, no gene assigned.

Nicotinate and nicotinamide metabolism
- H+ + Nicotinate + 5-Phospho-alpha-D-ribose 1-diphosphate => Nicotinate D-ribonucleotide + Diphosphate in the cytosol. NAPRTase (EC 2.4.2.11), encoded by WP_008582140.1.

Other
- H+ + Ammonia <=> Ammonium in the cytosol. Ammomnium proton dissociation, spontaneous (no gene).

Biomass and maintenance functions
- ATP + H2O => ADP + H+ + Phosphate in the cytosol. Nucleoside-triphosphatase (ATP) (EC 3.6.4.9), encoded by WP_008582025.1 or WP_008586008.1 or WP_008586647.1.
- ATP + H2O => ADP + H+ + Phosphate in the cytosol. ATP maintenance requirement (EC 3.6.1.15, 3.6.1.3, 3.6.1.5), spontaneous (no gene).

Nitrite metabolism
- Nitrate + Reduced thioredoxin => H2O + Nitrite + Oxidized thioredoxin in the cytosol. NTRARz, encoded by WP_008585989.1.

Photorespiration/Glyoxylate Degredation
- H+ + Oxalate => CO2 + Formate in the cytosol. Oxalate decarboxylase (EC 4.1.1.2), no gene assigned.

Aromatic Acid Breakdown
- Phenylacetic acid [extracellular space] <=> Phenylacetic acid [periplasm]. Phenylacetic acid transport via outer membrane porin, encoded by WP_008586806.1.

Gluconeogenesis
- H+ + Pyruvate + Lipoamide => CO2 + S-Acetyldihydrolipoamide in the cytosol. Pyruvate dehydrogenase (lipoamide) (EC 1.2.4.1), encoded by WP_008584460.1.
- CoA + S-Acetyldihydrolipoamide <=> Acetyl-CoA + Dihydrolipoamide in the cytosol. Pyruvate dehydrogenase (dihydrolipoamide) reversible (EC 2.3.1.12), no gene assigned.

Homogentisate Pathway
- O2 + L-Phenylalanine + Tetrahydrobiopterin => H2O + L-Tyrosine + 6,7-Dihydrobiopterin in the cytosol. L-Phenylalanine,tetrahydrobiopterin:oxygen oxidoreductase (4-hydroxylating) Phenylalanine, tyrosine and tryptophan biosynthesis EC:1.14.16.1, encoded by WP_008583162.1.

Respiration
- ATP + Diphosphate => ADP + Inorganic triphosphate in the cytosol. Polyphosphate kinase, encoded by WP_008582731.1 or WP_008584776.1.
- ATP + Phosphate => ADP + Diphosphate in the cytosol. Polyphosphate kinase, encoded by WP_008582731.1 or WP_008584776.1.

CoA Biosynthesis
- D-4'-Phosphopantothenate + ATP + L-Cysteine => N-((R)-4-Phosphopantothenoyl)-L-cysteine + AMP + H+ + Diphosphate in the cytosol. 4'-Phosphopantothenate:L-cysteine ligase (EC 6.3.2.5), encoded by WP_008588299.1.

Vitamin B6 metabolism
- O2 + Pyridoxine => Hydrogen peroxide + Pyridoxal in the cytosol. Pyridoxine oxidase (EC 1.4.3.5), encoded by WP_025298906.1.

Pyridoxine Metabolism
- 2 Hydrogen peroxide + Pyridoxamine => 2 H2O + Ammonium + 0.5 O2 + Pyridoxal in the cytosol. Pyridoxal oxidase (EC 1.4.3.5), encoded by WP_025298906.1.

Alternate Carbon source
- H2O + Raffinose => D-Fructose + Melibiose in the periplasm. Raffinose hydrolase (EC 3.2.1.26), no gene assigned.

Pentose and glucuronate interconversions
- ATP + D-Ribulose => ADP + H+ + D-Ribulose 5-phosphate in the cytosol. RBK Dr (EC 2.7.1.16, 2.7.1.47), no gene assigned.

Secondary transporters
- H+ [extracellular space] + D-Sorbitol [extracellular space] => H+ [cytosol] + D-Sorbitol [cytosol]. D sorbitol transport in via proton symport, encoded by WP_008581946.1.

Glycogen and sucrose metabolism
- D-Fructose 6-phosphate + UDPglucose => H+ + Sucrose 6-phosphate + UDP in the cytosol. Sucrose phosphate synthase (EC 2.4.1.14), encoded by WP_008585185.1.

Phosphate and sulfur
- 4 H+ + 3 NADPH + Sulfite => 3 H2O + Hydrogen sulfide + 3 NADP+ in the cytosol. Sulfite reductase  NADPH2 (EC 1.8.1.2), encoded by WP_008587898.1 or WP_008587900.1.

Lipopolysaccharide biosynthesis
- DTDP-L-rhamnose + NADP+ <=> DTDP-4-dehydro-6-deoxy-L-mannose + H+ + NADPH in the cytosol. DTDP-4-dehydrorhamnose reductase (EC 1.1.1.133), encoded by WP_008584834.1.

Cofactor and Prosthetic Group Metabolism
- Hydrogen peroxide + Reduced thioredoxin => 2 H2O + Oxidized thioredoxin in the cytosol. Hydrogen peroxide reductase (thioredoxin) (EC 1.11.1.16), encoded by (WP_008582267.1 and WP_008586637.1) or (WP_008583202.1 and WP_008586637.1).